# Vesicle trafficking > post-Golgi trafficking > vesicle tethering > Golgin-mediated tethering > golgin (GC2)

Organism: Selaginella moellendorffii
Source: MapMan bin assignment (PLAZA 5.0)

Genes assigned to this bin (1):
- SMO269G0021

Identifier: 22.3.4.10.4
Parent bin: Vesicle trafficking > post-Golgi trafficking > vesicle tethering > Golgin-mediated tethering
